Organism: Halorubrum sodomense. Proteins placed by automatic annotation (unreviewed entries).

Sub-pathway: NAD(+) from deamido-NAD(+) (ammonia route)
Step 1 of 1: NAD(+) synthase (EC 6.3.1.5). Genes: nadE (SAMN04487937_1122, A0A1I6FS90), SAMN04487937_3042 (A0A1I6I1B2)
  deamido-NAD(+) + NH4(+) + ATP = AMP + diphosphate + NAD(+) + H(+) [RHEA:21188]

Sub-pathway: NAD(+) from nicotinamide D-ribonucleotide
Step 1 of 1: nicotinamide-nucleotide adenylyltransferase (EC 2.7.7.1). Genes: SAMN04487937_1914 (A0A1I6GDW5)
  beta-nicotinamide D-ribonucleotide + ATP + H(+) = diphosphate + NAD(+) [RHEA:21360]

Sub-pathway: quinolinate from L-kynurenine
Step 2 of 3: kynureninase (EC 3.7.1.3). Genes: SAMN04487937_1254 (A0A1I6FVH0)
  L-kynurenine + H2O = anthranilate + L-alanine + H(+) [RHEA:16813]
  3-hydroxy-L-kynurenine + H2O = 3-hydroxyanthranilate + L-alanine + H(+) [RHEA:25143]

Not placed at a step:
Other members. Genes: SAMN04487937_0327 (A0A1I6FKM8)

Pathway: NAD(+) biosynthesis (cofactor biosynthesis) in Halorubrum sodomense.
